Organism: Syrrhaptes paradoxus. Proteins placed by automatic annotation (unreviewed entries).

Sub-pathway: N-acetyl-alpha-D-glucosamine 1-phosphate from alpha-D-glucosamine 6-phosphate (route I)
Step 1 of 2: glucosamine-phosphate N-acetyltransferase (EC 2.3.1.4). Genes: Gnpnat1 (SYRPAR_R03325, A0A7L3BCR5)
  D-glucosamine 6-phosphate + acetyl-CoA = N-acetyl-D-glucosamine 6-phosphate + CoA + H(+) [RHEA:10292]

Pathway: UDP-N-acetyl-alpha-D-glucosamine biosynthesis (nucleotide-sugar biosynthesis) in Syrrhaptes paradoxus.
